L-threonine biosynthesis

Organism: Brassica oleracea var. capitata
Source: Boleracea_capitataCyc enzyme list, placed on PMN pathways by enzyme name (computationally predicted pathway/genome database)

Identifier: HOMOSER-THRESYN-PWY
Pathway class: L-threonine Biosynthesis
Part of: superpathway of L-threonine biosynthesis; superpathway of L-isoleucine biosynthesis I; superpathway of L-lysine, L-threonine and L-methionine biosynthesis II
Linked pathways: L-threonine -> L-isoleucine biosynthesis I (from threonine); L-homoserine -> L-homoserine biosynthesis
Evidence in the reference record: experimental

Summary (from the reference record of this pathway):
General Background: The amino-acid L-aspartate is central to the synthesis of several other amino-acids (see superpathway of lysine, threonine and methionine biosynthesis II), amongst those is L-threonine. Although the pathway presented here starts from L-homoserine, the branch point in aspartate metabolism leading to threonine is O-phospho-L-homoserine. The conversion of L-homoserine into L-threonine involves two enzymes: homoserine kinase and threonine synthase. Both of these steps are catalyzed in the chloroplast.

Reactions in order:
1. L-homoserine + ATP => H+ + O-phospho-L-homoserine + ADP (EC 2.7.1.39; HOMOSERKIN-RXN)
   enzyme: homoserine kinase, encoded by Bol017690, Bol023854
2. O-phospho-L-homoserine + H2O => phosphate + L-threonine (EC 4.2.3.1; THRESYN-RXN)
   enzyme: threonine synthase, encoded by Bol013019, Bol034853, Bol027737, Bol020943

Genes (6): Bol017690, Bol023854, Bol013019, Bol034853, Bol027737, Bol020943
